Nucleotide excision repair - Thermotoga petrophila RKU-10
KEGG pathway tnp03420
Organism: Thermotoga petrophila RKU-10 (Prokaryotes > Bacteria > Thermotogota > Thermotoga)
Genes are placed on KEGG's reference pathway by orthology. The organism may not use every step.
Class: Genetic Information Processing > Replication and repair

Nucleotide excision repair (NER) is a mechanism to recognize and repair bulky DNA damage caused by compounds, environmental carcinogens, and exposure to UV-light. In humans hereditary defects in the NER pathway are linked to at least three diseases: xeroderma pigmentosum (XP), Cockayne syndrome (CS), and trichothiodystrophy (TTD). The repair of damaged DNA involves at least 30 polypeptides within two different sub-pathways of NER known as transcription-coupled repair (TCR-NER) and global genome repair (GGR-NER). TCR refers to the expedited repair of lesions located in the actively transcribed strand of genes by RNA polymerase II (RNAP II). In GGR-NER the first step of damage recognition involves XPC-hHR23B complex together with XPE complex (in prokaryotes, uvrAB complex). The following steps of GGR-NER and TCR-NER are similar.

## Genes
Tnap_1361: DEAD/DEAH box helicase domain protein [K03723; EC 5.6.2.4]
Tnap_0262: excinuclease ABC, [K03701]
Tnap_1053: excinuclease ABC, [K03702]
Tnap_0895: excinuclease ABC, [K03703]
